(R)-pantothenate biosynthesis in Theobroma cacao

Class: Cofactor biosynthesis. Proteins placed by automatic annotation (unreviewed entries).

Sub-pathway: (R)-pantoate from 3-methyl-2-oxobutanoate
Step 1 of 2: 3-methyl-2-oxobutanoate hydroxymethyltransferase (EC 2.1.2.11). Genes: TCM_005259 (A0A061DST8)
  (6R)-5,10-methylene-5,6,7,8-tetrahydrofolate + 3-methyl-2-oxobutanoate + H2O = 2-dehydropantoate + (6S)-5,6,7,8-tetrahydrofolate [RHEA:11824]

Sub-pathway: (R)-pantothenate from (R)-pantoate and beta-alanine
Step 1 of 1: pantoate--beta-alanine ligase (AMP-forming) (EC 6.3.2.1). Genes: TCM_002982 (A0A061DPD8)
  (R)-pantoate + beta-alanine + ATP = (R)-pantothenate + AMP + diphosphate + H(+) [RHEA:10912]
